A KEGG organism pathway
Organism: Allofrancisella heilbronnii W12-1067
Projected from a reference pathway through KEGG orthologs, so not all of it need apply to this organism.
Only part of this genome's gene assignments is listed here.

Reactions
  D-Ribulose 5-phosphate <=> D-Ribose 5-phosphate. D-Ribose 5-phosphate <=> D-Ribulose 5-phosphate (R01056, EC 5.3.1.6). Catalysed by ribose 5-phosphate isomerase A: rpiA (FRA_02750).
  D-Ribose 5-phosphate <=> 5-Phospho-alpha-D-ribose 1-diphosphate. ATP + D-Ribose 5-phosphate <=> AMP + 5-Phospho-alpha-D-ribose 1-diphosphate (R01049, EC 2.7.6.1). Catalysed by ribose-phosphate pyrophosphokinase: FRA_04340.

This pathway is Pentose phosphate pathway - Allofrancisella heilbronnii W12-1067.
KEGG pathway ahei00030
Class: Metabolism > Carbohydrate metabolism

Modules complete in this genome
  PRPP biosynthesis, ribose-5P => PRPP (M00005)
